# A0A8I6ABE7
Organism: Rattus norvegicus (translated from human by orthology)
Evidence: text mining, prediction, high-throughput screens or automatic expansion of pathway diagrams; not curated as such by hand
Identifier: A0A8I6ABE7

Text-mined or predicted regulation:
1. Nr0b2 (Nuclear receptor subfamily 0 group B member 2) induces transcription of A0A8I6ABE7 [ExTRI; PMID 17071613]
2. Pou1f1 (Pituitary-specific positive transcription factor 1) induces transcription of A0A8I6ABE7 [ExTRI; PMID 16322098]
3. Tp53 (Cellular tumor antigen p53) regulates transcription of A0A8I6ABE7 [PAZAR, DoRothEA confidence D; PMID 21394211]
4. Transcription factors without a cited paper, each regulates transcription of A0A8I6ABE7: A0A8I5ZMQ8, Egr1, Fos, Foxa1, Gata3, Tal1, Tfap2c [PAZAR, DoRothEA confidence D]; A6IHU9 [PAZAR, ReMap, DoRothEA confidence B]; Adnp, Eomes, Gata1, Gata2, Gata6, Ikzf1, Meis2, Pdx1, Pknox1, Q6MG87 [ReMap, DoRothEA confidence D]; Hnf4a [JASPAR, PAZAR, DoRothEA confidence C]; Zfp263 [ENCODE-proximal, PAZAR, DoRothEA confidence D]